Propanoate metabolism in Megasphaera hutchinsoni
Subsystem of 1588748.4 (emmamglass/ProbioticsAndWomensHealth), a genome-scale metabolic model of Megasphaera hutchinsoni. It holds 7 reactions and 13 genes.
The model file names no subsystems; reactions are grouped by the subsystem or pathway that their identifiers have in BiGG, VMH, KEGG or MetaCyc, so a group may be only a fragment of its pathway.
The model names genes by KEGG entries, such as mhw:ACT01_00410. These are probably homologs, not this organism's own genes.

1. 2-Hydroxybutyrate:NAD+ oxidoreductase, EC 1.1.1.27
   2-Hydroxybutyrate + NAD <-> 2-Oxobutyrate + NADH + H+  (cytosol)
   Genes: mhw:ACT01_00410 or pfac:PFJ30894_02211

2. 2-Oxobutanoate formate lyase, EC 2.3.1.-, 2.3.1.54
   CoA + 2-Oxobutyrate <-> Formate + Propionyl-CoA  (cytosol)
   Genes: fpra:CG447_11900 or lacy:A4V08_01460

3. Lactoyl-Coa:Propanoate Coa-Transferase, EC 2.8.3.-, 2.8.3.1
   Lactoyl-CoA + Propionate <-> Propionyl-CoA + L-Lactate  (cytosol)
   Genes: med:MELS_1631 or meg:DKB62_04080

4. PTAALT-RXN, EC 2.3.1.-, 2.3.1.222, 2.3.1.8
   Phosphate + Propionyl-CoA <-> Propionyl phosphate + CoA  (cytosol)
   Genes: med:MELS_0670 or rtg:NCTC13098_06494

5. ATP:propanoate phosphotransferase, EC 2.7.2.1, 2.7.2.15
   ATP + Propionate <-> ADP + Propionyl phosphate  (cytosol)
   Genes: meg:DKB62_10655 or achr:C2U31_11105

6. Lactoyl-CoA hydro-lyase, EC 4.2.1.54
   Lactoyl-CoA <-> H2O + Acrylyl-CoA  (cytosol)
   Genes: med:MELS_0746 or med:MELS_0745

7. Propane-1,3-diol:NAD+ 1-oxidoreductase, EC 1.1.1.1, 1.1.1.202
   NADH + H+ + Propanal <-> Optal + NAD  (cytosol)
   Genes: lacy:A4V08_01390

Genes: mhw:ACT01_00410, pfac:PFJ30894_02211, med:MELS_1631, meg:DKB62_04080, fpra:CG447_11900, lacy:A4V08_01460, med:MELS_0670, rtg:NCTC13098_06494, meg:DKB62_10655, achr:C2U31_11105, med:MELS_0746, med:MELS_0745, lacy:A4V08_01390